Pathway: Degradation of flavonoids - Shewanella halifaxensis
KEGG pathway shl00946
Organism: Shewanella halifaxensis (Prokaryotes > Bacteria > other Gammaproteobacteria > Shewanella)
Projected from a reference pathway through KEGG orthologs, so not all of it need apply to this organism.
Class: Metabolism > Biosynthesis of other secondary metabolites

[Reactions]
* Daidzin => Daidzein. Daidzin + H2O <=> Daidzein + beta-D-Glucose (R13051, EC 3.2.1.21). Catalysed by beta-glucosidase: Shal_1522.
* Genistin => Genistein. Genistin + H2O <=> Genistein + beta-D-Glucose (R13052, EC 3.2.1.21). Catalysed by beta-glucosidase: Shal_1522.
* Isoquercitrin => Quercetin. Isoquercitrin + H2O <=> Quercetin + beta-D-Glucose (R13065, EC 3.2.1.21). Catalysed by beta-glucosidase: Shal_1522.
* Naringenin 7-O-beta-D-glucoside => Naringenin. Naringenin 7-O-beta-D-glucoside + H2O <=> Naringenin + beta-D-Glucose (R13081, EC 3.2.1.21). Catalysed by beta-glucosidase: Shal_1522.
